Glycolysis in Phaeodactylum tricornutum CCAP 1055/1

Class: Carbohydrate degradation. Proteins placed by automatic annotation (unreviewed entries).

Sub-pathway: D-glyceraldehyde 3-phosphate and glycerone phosphate from D-glucose
Step 2 of 4: glucose-6-phosphate isomerase (EC 5.3.1.9). Genes: GPI_1 (PHATRDRAFT_23924, B7GDK9), GPI_2 (PHATRDRAFT_53878, B7GDL0), GPI_3 (PHATRDRAFT_56512, B7GDV0)
  alpha-D-glucose 6-phosphate = beta-D-fructose 6-phosphate [RHEA:11816]
Step 3 of 4: diphosphate--fructose-6-phosphate 1-phosphotransferase (EC 2.7.1.90). Genes: PHATRDRAFT_55126 (B7GCG9)
  beta-D-fructose 6-phosphate + diphosphate = beta-D-fructose 1,6-bisphosphate + phosphate + H(+) [RHEA:13613]
Step 3 of 4: 6-phosphofructokinase (EC 2.7.1.11). Genes: PFK1 (PHATRDRAFT_47690, B7G4J8), PFK_1 (PHATRDRAFT_51286, B7GE27), PFK_2 (PHATRDRAFT_50424, B7GE28)
  beta-D-fructose 6-phosphate + ATP = beta-D-fructose 1,6-bisphosphate + ADP + H(+) [RHEA:16109]
Step 4 of 4: fructose-bisphosphate aldolase (EC 4.1.2.13). Genes: Fba3 (PHATRDRAFT_29014, B7G4R3), FbaC2 (PHATRDRAFT_22993, B7G9G9), FbaC5 (PHATRDRAFT_51289, B7GE67), FbaC1 (PHATRDRAFT_bd825, B7S3N8), PHATRDRAFT_bd375 (B7S3Q7)
  beta-D-fructose 1,6-bisphosphate = D-glyceraldehyde 3-phosphate + dihydroxyacetone phosphate [RHEA:14729]

Sub-pathway: D-glyceraldehyde 3-phosphate from glycerone phosphate
Step 1 of 1: triose-phosphate isomerase (EC 5.3.1.1). Genes: PHATRDRAFT_18228 (B7FSQ0), PHATRDRAFT_50738 (B7FT67), TIM_1 (PHATRDRAFT_54738, B7G3C1)
  D-glyceraldehyde 3-phosphate = dihydroxyacetone phosphate [RHEA:18585]

Sub-pathway: pyruvate from D-glyceraldehyde 3-phosphate
Step 1 of 5: glyceraldehyde-3-phosphate dehydrogenase (phosphorylating) (EC 1.2.1.12); glyceraldehyde-3-phosphate dehydrogenase (NAD(P)(+)) (phosphorylating) (EC 1.2.1.59). Genes: GapC4 (PHATRDRAFT_32747, B7FSI4), GapC1 (PHATRDRAFT_22122, B7G5Q1), GapC2a (PHATRDRAFT_51128, B7G6K6)
  D-glyceraldehyde 3-phosphate + phosphate + NAD(+) = (2R)-3-phospho-glyceroyl phosphate + NADH + H(+) [RHEA:10300]
Step 1 of 5: glyceraldehyde-3-phosphate dehydrogenase (phosphorylating) (EC 1.2.1.12); glyceraldehyde-3-phosphate dehydrogenase (NAD(P)(+)) (phosphorylating) (EC 1.2.1.59). Genes: GAPDH_3 (PHATRDRAFT_23598, B7GC94)
  D-glyceraldehyde 3-phosphate + phosphate + NAD(+) = (2R)-3-phospho-glyceroyl phosphate + NADH + H(+) [RHEA:10300]
  D-glyceraldehyde 3-phosphate + phosphate + NADP(+) = (2R)-3-phospho-glyceroyl phosphate + NADPH + H(+) [RHEA:10296]
Step 2 of 5: phosphoglycerate kinase (EC 2.7.2.3). Genes: PHATRDRAFT_29157 (B7G5G4), PHATRDRAFT_51125 (B7G6H0), PGK (PHATRDRAFT_48983, B7G938)
  (2R)-3-phosphoglycerate + ATP = (2R)-3-phospho-glyceroyl phosphate + ADP [RHEA:14801]
Step 5 of 5: pyruvate kinase (EC 2.7.1.40). Genes: PK4a (PHATRDRAFT_45997, B7FZG0), PK4b (PHATRDRAFT_27502, B7FZG7), PK1 (PHATRDRAFT_22404, B7G6Z9), PK5 (PHATRDRAFT_49002, B7G961), PK3 (PHATRDRAFT_56445, B7G9G7), PK2 (PHATRDRAFT_49098, B7G9H4), PK6 (PHATRDRAFT_56172, B7GBB9)
  pyruvate + ATP = phosphoenolpyruvate + ADP + H(+) [RHEA:18157]

Not placed at a step:
Other members. Genes: Fba4 (PHATRDRAFT_42447, B7FRC1), PHATRDRAFT_56468 (B7GEF2), PHATRDRAFT_bd1572 (B7S3N7), PHATRDRAFT_bd1874 (B7S3Q6)
